L-lysine degradation via saccharopine pathway in Nitrobacter hamburgensis X14

Class: Amino-acid degradation. Proteins placed by automatic annotation (unreviewed entries).

Sub-pathway: glutaryl-CoA from L-lysine
Step 6 of 6: dihydrolipoyllysine-residue succinyltransferase (EC 2.3.1.61). Genes: Nham_0541 (Q1QQR6)
  N(6)-[(R)-dihydrolipoyl]-L-lysyl-[protein] + succinyl-CoA = N(6)-[(R)-S(8)-succinyldihydrolipoyl]-L-lysyl-[protein] + CoA [RHEA:15213]
